CMP-3-deoxy-D-manno-octulosonate biosynthesis in Pararhizobium antarcticum

Class: Nucleotide-sugar biosynthesis. Proteins placed by automatic annotation (unreviewed entries).

Sub-pathway: CMP-3-deoxy-D-manno-octulosonate from 3-deoxy-D-manno-octulosonate and CTP
Step 1 of 1: 3-deoxy-manno-octulosonate cytidylyltransferase (EC 2.7.7.38). Genes: kdsB (AX760_20790, A0A657LQY8)
  3-deoxy-alpha-D-manno-oct-2-ulosonate + CTP = CMP-3-deoxy-beta-D-manno-octulosonate + diphosphate [RHEA:23448]
